Organism: Vanilla planifolia
Source: MapMan bin assignment (PLAZA 5.0)

Genes assigned to this bin (3):
- HPP92_002050
- HPP92_011094
- HPP92_011110

MapMan bin: Protein modification > phosphorylation > AGC protein kinase superfamily > protein kinase (MAST)
Identifier: 18.4.6.1
Parent bin: Protein modification > phosphorylation > AGC protein kinase superfamily
